EMBL GEMs Alcanivorax nanhaiticus 19 m 6: 4 hydroxyphenylacetate catabolism
Organism: Alcanivorax nanhaiticus 19 m 6
4 reactions and 1 gene.
The model file names no subsystems; reactions are grouped by the subsystem or pathway that their identifiers have in BiGG, VMH, KEGG or MetaCyc, so a group may be only a fragment of its pathway.

1. 4 hydroxyphenylacetate 3 monooxygenase FADH2 (4HOXPACMOF), EC 1.14.14.9
   FADH2 + O2 + 4-Hydroxyphenylacetate → FAD + H2O + 3-4-Dihydroxyphenylacetate  (cytosol)

2. 3 4 dihydroxyphenylacetate 2 3 dioxygenase (DHPDO), EC 1.13.11.15
   O2 + 3-4-Dihydroxyphenylacetate → H+ + 2-Hydroxy-5-carboxymethylmuconate-Semialdehyde  (cytosol)

3. 5 carboxymethyl 2 hydroxymuconate delta isomerase (CMHMI), EC 5.3.3.10
   5-Carboxymethyl-2-hydroxymuconate → 5-Carboxy-2-oxohept-3-enedioate  (cytosol)

4. 5 carboxy 2 oxohept 3 enedioate decarboxylation (OPTCCL)
   H+ + 5-Carboxy-2-oxohept-3-enedioate → CO2 + 2-Hydroxyhepta-2-4-dienedioate  (cytosol)
   Genes: WP_052041612.1